Ubiquinone biosynthesis in Gulosibacter molinativorax ON4

Genome GCF_003010915.2 (Actinomycetota); 2 of 9 orthologous groups present.

- UbiH, 2-polyprenyl-6-methoxyphenol hydroxylase (COG0654; EC 1.14.13.240): GMOLON4_RS04275 (WP_026935799.1, 641 aa), GMOLON4_RS08875 (WP_026936785.1, 632 aa), GMOLON4_RS09345 (WP_211222711.1, 539 aa), GMOLON4_RS09835 (WP_026936496.1, 431 aa), GMOLON4_RS09885 (WP_026936504.1, 377 aa)
  a 2-(all-trans-polyprenyl)phenol + NADPH + O2 + H(+) = a 3-(all-trans-polyprenyl)benzene-1,2-diol + NADP(+) + H2O
- UbiG, 2-polyprenyl-6-hydroxyphenol methylase (COG2227; EC 2.1.1.222): GMOLON4_RS07435 (WP_051266392.1, 212 aa), GMOLON4_RS15390 (WP_026935897.1, 406 aa)
  a 3-(all-trans-polyprenyl)benzene-1,2-diol + S-adenosyl-L-methionine = a 2-methoxy-6-(all-trans-polyprenyl)phenol + S-adenosyl-L-homocysteine + H(+)
Not found in this genome: UbiC (COG3161), UbiA (COG0382), UbiD (COG0043), UbiX (COG0163), AarF (COG0661), COQ7 (COG2941), COQ4 (COG5031)
